Photosynthesis > photophosphorylation > photosystem II > PS-II complex > oxygen-evolving center (OEC) extrinsic components > component OEC23/PsbP
Trifolium pratense, MapMan bin assignment (PLAZA 5.0)

Identifier: 1.1.1.2.2.2
Parent bin: Photosynthesis > photophosphorylation > photosystem II > PS-II complex > oxygen-evolving center (OEC) extrinsic components

Genes assigned to this bin (2):
- TPR.G14744
- TPR.G8779
